Organism: Amborella trichopoda
Source: MapMan bin assignment (PLAZA 5.0)

Genes assigned to this bin (1):
- ATR0068G118

MapMan bin: RNA biosynthesis > RNA polymerase II-dependent transcription > transcription co-activation > MEDIATOR complex > tail module > component MED3/MED27
Identifier: 15.3.4.4.3.2
Parent bin: RNA biosynthesis > RNA polymerase II-dependent transcription > transcription co-activation > MEDIATOR complex > tail module
